Membrane bioenergetics in Saccharomonospora marina XMU15
Subsystem of EMBL GEMs Saccharomonospora marina XMU15, a genome-scale metabolic model of Saccharomonospora marina XMU15. It holds 3 reactions and 3 genes.
The model file names no subsystems; reactions are grouped by the subsystem or pathway that their identifiers have in BiGG, VMH, KEGG or MetaCyc, so a group may be only a fragment of its pathway.

1. FMN reductase  NADPH dependent
   FMN + H+ + NADPH -> NADP+ + Flavin mononucleotide reduced  (cytosol)

2. Menaquinol oxidase  71 protons
   2 H+ [cytosol] + 0.5 O2 [cytosol] + Menaquinol 7 [cytosol] -> H2O [cytosol] + 2 H+ [extracellular space] + Menaquinone 7 [cytosol]
   Genes: WP_009154601.1 and WP_009154602.1

3. NADH dehydrogenase  Menaquinone 7  no proton
   H+ + NADH + Menaquinone 7 -> NAD+ + Menaquinol 7  (cytosol)
   Genes: WP_009152856.1

Genes: WP_009154601.1, WP_009154602.1, WP_009152856.1